# ABC transporters - Brachybacterium avium
KEGG pathway brv02010
Organism: Brachybacterium avium (Prokaryotes > Bacteria > Actinomycetota > Brachybacterium)
Projected from a reference pathway through KEGG orthologs, so not all of it need apply to this organism.
Only part of this genome's gene assignments is listed here.
Class: Environmental Information Processing > Membrane transport

Interactions and regulation (reference wiring, genes placed by orthology):
- Key: -> activation, -| inhibition, => induced expression, =| repressed expression, --- binding, -+- dissociation, ..> indirect effect, -/- lost interaction, ... state change.
- Orthophosphate is linked to the complex of CFK39_05340 [pstB] + pstA + pstC + CFK39_05355 [pstS] (relation type not given)
- L-Glutamine is linked to the complex of CFK39_00040 [glnQ] + CFK39_00045 [glnP] + CFK39_00050 [glnH] (relation type not given)
- Orthophosphoric monoester is linked to the complex of phnC + phnE + CFK39_06610 [phnD] (relation type not given)
- Teichoic acid is linked to the complex of CFK39_05645 [tagH]/CFK39_06465 [tagH] + CFK39_05650 [tagG]/CFK39_06470 [tagG] (relation type not given)
- Alkanesulfonate is linked to the complex of CFK39_05880 [ssuB]/CFK39_08830 [ssuB] + CFK39_05870 [ssuC]/CFK39_08825 [ssuC] + CFK39_05875 [ssuA]/CFK39_08835 [ssuA] (relation type not given)
- Molybdate is linked to the complex of CFK39_01470 [modC] + modB + modA (relation type not given)
- L-Glutamate is linked to the complex of CFK39_07395 [gluA] + CFK39_07380 [gluD] + CFK39_07385 [gluC] + CFK39_07390 [gluB] (relation type not given)
- Maltose/Maltodextrin is linked to CFK39_14330 [msmX] (relation type not given)
- Betaine/Choline/L-Proline is linked to the complex of CFK39_04750 [proV] + CFK39_04755 [proW] + CFK39_04760 [proX] (relation type not given)
- Betaine/Choline/L-Proline is linked to the complex of CFK39_07370 [opuA] + CFK39_07360 [opuBD]/CFK39_07365 [opuBD] + CFK39_07355 [opuC] (relation type not given)
- Galactose oligosaccharide/Cyclomaltodextrin/Maltodextrin is linked to the complex of CFK39_14330 [msmX] + CFK39_14090 [ganQ] + CFK39_14095 [ganP] + CFK39_14100 [cycB] (relation type not given)
- Melibiose/Raffinose/Isomaltotriose is linked to the complex of CFK39_14330 [msmX] + CFK39_04785 [msmG] group (CFK39_04785 [msmG], CFK39_07005 [msmG], CFK39_08650 [msmG], CFK39_08970 [msmG]) + CFK39_04780 [msmF]/CFK39_08645 [msmF]/CFK39_08975 [msmF] + CFK39_04775 [msmE]/CFK39_08640 [msmE]/CFK39_08980 [msmE] (relation type not given)
- Mannitol/D-Sorbitol is linked to CFK39_14330 [msmX] (relation type not given)
- D-Methionine is linked to the complex of CFK39_06950 [metN]/CFK39_09770 [metN] + CFK39_06955 [metI]/CFK39_09775 [metI] + CFK39_06960 [metQ]/CFK39_09780 [metQ] (relation type not given)
- Sucrose/Maltose/alpha,alpha-Trehalose is linked to the complex of CFK39_05495 [aglE] + CFK39_14330 [msmX] + CFK39_05505 [aglG] + CFK39_05500 [aglF] (relation type not given)
- Aldotetraouronic acid is linked to the complex of CFK39_06715 [lplC] group (CFK39_06715 [lplC], CFK39_09010 [lplC], CFK39_10070 [lplC], CFK39_10765 [lplC]) + CFK39_06710 [lplB] group (CFK39_06710 [lplB], CFK39_09005 [lplB], CFK39_10075 [lplB], CFK39_10770 [lplB]) + CFK39_06720 [lplA] group (CFK39_06720 [lplA], CFK39_09000 [lplA], CFK39_10065 [lplA], CFK39_10775 [lplA]) (relation type not given)
- Oligopeptide is linked to the complex of CFK39_13510 [oppC] + CFK39_13505 [oppB] + CFK39_13500 [oppA] (relation type not given)
- N-Acetyl-D-glucosamine is linked to the complex of CFK39_04305 [ngcG] + CFK39_04310 [ngcF] + ngcE (relation type not given)
- Glutathione is linked to the complex of CFK39_12270 [gsiA] + CFK39_12275 [gsiD] + CFK39_12280 [gsiC] + CFK39_12265 [gsiB] (relation type not given)
- Cellobiose is linked to the complex of CFK39_14330 [msmX] + CFK39_01490 [cebF] + CFK39_01495 [cebE] (relation type not given)
- Chitobiose is linked to the complex of CFK39_13460 [chiG] + CFK39_13455 [chiF] + CFK39_13450 [chiE] (relation type not given)
- alpha-1,5-L-Arabinobiose/alpha-1,5-L-Arabinotriose/alpha-1,5-L-Arabinotetraose is linked to CFK39_14330 [msmX] (relation type not given)
- Chitobiose is linked to the complex of CFK39_05265 [dasC] + CFK39_05270 [dasB] + CFK39_05275 [dasA] + CFK39_14330 [msmX] (relation type not given)
- Manganese is linked to the complex of CFK39_08690 [mntA] + CFK39_08695 [mntB] (relation type not given)
- Coelichelin/Fe-enterobactin is linked to the complex of CFK39_05690 [fagD] + CFK39_05685 [fepD] + CFK39_05680 [fepG] (relation type not given)
- D-Glucose/D-Mannose is linked to the complex of CFK39_14330 [msmX] + CFK39_05730 [gtsC] + CFK39_05725 [gtsB] + CFK39_05720 [gtsA] (relation type not given)
- Adenosine/Inosine/Uridine is linked to the complex of CFK39_03010 [bmpA] + CFK39_02995 [nupC] + CFK39_03005 [nupA] + CFK39_03000 [nupB] (relation type not given)
- Zinc cation is linked to the complex of CFK39_00985 [znuC] + CFK39_00990 [znuB] + CFK39_00980 [znuA] (relation type not given)
- AI-2/D-Ribose/D-Xylose is linked to the complex of CFK39_10695 [rbsA]/CFK39_14770 [rbsA] + CFK39_10700 [rbsC]/CFK39_14775 [rbsC] + CFK39_14780 [rbsB] (relation type not given)
- Biotin is linked to the complex of CFK39_04850 [bioN] + CFK39_04855 [bioM] + CFK39_04870 [bioY] (relation type not given)
- Biotin is linked to CFK39_04870 [bioY] (relation type not given)
- sn-Glycerol 3-phosphate is linked to the complex of CFK39_10000 [ugpC] + CFK39_10010 [ugpE] + CFK39_10015 [ugpA] + CFK39_10005 [ugpB] (relation type not given)

Genes:
- CFK39_04750: glycine betaine ABC transporter ATP-binding protein [K02000; EC 7.6.2.9]
- CFK39_04755: glycine/betaine ABC transporter [K02001]
- CFK39_04760: glycine/betaine ABC transporter substrate-binding protein [K02002]
- CFK39_01470: molybdenum ABC transporter ATP-binding protein [K02017; EC 7.3.2.5]
- modB (CFK39_01465): molybdate ABC transporter permease subunit [K02018]
- modA (CFK39_01460): molybdate ABC transporter substrate-binding protein [K02020]
- CFK39_05340: phosphate ABC transporter ATP-binding protein [K02036; EC 7.3.2.1]
- pstC (CFK39_05350): phosphate ABC transporter permease subunit PstC [K02037]
- pstA (CFK39_05345): phosphate ABC transporter, permease protein PstA [K02038]
- CFK39_05355: phosphate ABC transporter substrate-binding protein PstS [K02040]
- phnC (CFK39_06605): phosphonate ABC transporter ATP-binding protein [K02041; EC 7.3.2.2]
- phnE (CFK39_06595): phosphonate ABC transporter, permease protein PhnE [K02042]
- phnE (CFK39_06600): phosphonate ABC transporter, permease protein PhnE [K02042]
- CFK39_06610: ABC transporter substrate-binding protein [K02044]
- CFK39_06950: metal ABC transporter ATP-binding protein [K02071]
- CFK39_09770: methionine ABC transporter ATP-binding protein [K02071]
- CFK39_06955: methionine ABC transporter ATP-binding protein [K02072]
- CFK39_09775: methionine ABC transporter permease [K02072]
- CFK39_06960: hypothetical protein [K02073]
- CFK39_09780: ABC transporter [K02073]
- CFK39_04870: BioY family transporter [K03523]
- CFK39_10005: ABC transporter substrate-binding protein [K05813]
- CFK39_10015: glycerol-3-phosphate ABC transporter permease [K05814]
- CFK39_10010: glycerol-3-phosphate ABC transporter permease [K05815]
- CFK39_10000: sn-glycerol-3-phosphate ABC transporter ATP-binding protein [K05816; EC 7.6.2.10]
- CFK39_07355: glycine/betaine ABC transporter [K05845]
- CFK39_07360: ABC transporter permease [K05846]
- CFK39_07365: ABC transporter permease [K05846]
- CFK39_07370: ABC transporter ATP-binding protein [K05847; EC 7.6.2.9]
- CFK39_03010: BMP family ABC transporter substrate-binding protein [K07335]
- CFK39_05650: ABC transporter [K09692]
- CFK39_06470: ABC transporter [K09692]
- CFK39_05645: teichoic acid ABC transporter ATP-binding protein [K09693; EC 7.5.2.4]
- CFK39_06465: polysaccharide ABC transporter ATP-binding protein [K09693; EC 7.5.2.4]
- CFK39_02510: cell division protein [K09811]
- ftsE (CFK39_02515): cell division ATP-binding protein FtsE [K09812]
- CFK39_00980: zinc ABC transporter substrate-binding protein [K09815]
- CFK39_00990: ABC transporter [K09816]
- CFK39_00985: ABC transporter ATP-binding protein [K09817; EC 7.2.2.20]
- CFK39_07390: amino acid-binding protein [K10005]
- CFK39_07385: amino acid ABC transporter permease [K10006]
- CFK39_07380: amino acid ABC transporter permease [K10007]
- CFK39_07395: glutamate ABC transporter ATP-binding protein [K10008; EC 7.4.2.1]
- CFK39_00050: amino acid ABC transporter substrate-binding protein [K10036]
- CFK39_00045: nickel transporter [K10037]
- CFK39_00040: peptide ABC transporter ATP-binding protein [K10038; EC 7.4.2.1]
- CFK39_14330: sugar ABC transporter ATP-binding protein [K10112; EC 7.5.2.-]
- CFK39_04775: carbohydrate-binding protein [K10117]
- CFK39_08640: sugar ABC transporter substrate-binding protein [K10117]
- CFK39_08980: sugar ABC transporter substrate-binding protein [K10117]
- CFK39_04780: sugar ABC transporter permease [K10118]
- CFK39_08645: sugar ABC transporter permease [K10118]
- CFK39_08975: ABC transporter [K10118]
- CFK39_04785: ABC transporter permease [K10119]
- CFK39_07005: ABC transporter permease [K10119]
- CFK39_08650: sugar ABC transporter permease [K10119]
- CFK39_08970: ABC transporter permease [K10119]
- ngcE (CFK39_04315): carbohydrate ABC transporter, N-acetylglucosamine/diacetylchitobiose-binding protein [K10200]
- CFK39_04310: sugar ABC transporter permease [K10201]
- CFK39_04305: sugar ABC transporter permease [K10202]
- CFK39_05495: sugar ABC transporter substrate-binding protein [K10232]
- CFK39_05500: sugar ABC transporter permease [K10233]
- CFK39_05505: sugar ABC transporter permease [K10234]
- CFK39_01495: ABC transporter substrate-binding protein [K10240]
- CFK39_01490: ABC transporter permease [K10241]
- CFK39_14780: sugar ABC transporter substrate-binding protein [K10439]
- CFK39_10700: sugar ABC transporter permease [K10440]
- CFK39_14775: sugar ABC transporter permease [K10440]
- CFK39_10695: sugar ABC transporter ATP-binding protein [K10441; EC 7.5.2.7]
- CFK39_14770: sugar ABC transporter ATP-binding protein [K10441; EC 7.5.2.7]
- CFK39_07165: sugar ABC transporter substrate-binding protein [K10546]
- CFK39_07155: ABC transporter permease [K10547]
- CFK39_07160: ABC transporter ATP-binding protein [K10548; EC 7.5.2.-]
- CFK39_08695: hypothetical protein [K11602]
- CFK39_08690: ABC transporter [K11603; EC 7.2.2.5]
- CFK39_12265: peptide ABC transporter substrate-binding protein [K13889]
- CFK39_12280: peptide ABC transporter permease [K13890]
- CFK39_12275: peptide ABC transporter permease [K13891]
- CFK39_12270: peptide ABC transporter ATP-binding protein [K13892]
- CFK39_05875: ABC transporter substrate-binding protein [K15553]
- CFK39_08835: bicyclomycin resistance protein [K15553]
- CFK39_05870: nitrate ABC transporter permease [K15554]
- CFK39_08825: ABC transporter permease [K15554]
- CFK39_05880: ABC transporter [K15555; EC 7.6.2.14]
- CFK39_08830: ATP-binding protein [K15555; EC 7.6.2.14]
- CFK39_13500: ABC transporter substrate-binding protein [K15580]
- CFK39_13505: ABC transporter permease [K15581]
- CFK39_13510: peptide ABC transporter permease [K15582]
- CFK39_14100: maltose ABC transporter substrate-binding protein [K15770]
- CFK39_14095: sugar ABC transporter permease [K15771]
- CFK39_14090: sugar ABC transporter permease [K15772]
- cydC (CFK39_01580): thiol reductant ABC exporter subunit CydC [K16012]
- CFK39_04850: cobalt ABC transporter permease [K16783]
- CFK39_04855: energy-coupling factor ABC transporter ATP-binding protein [K16784; EC 7.6.2.-]
- CFK39_13450: ABC transporter substrate-binding protein [K17244]
- CFK39_13455: ABC transporter permease [K17245]
- CFK39_13460: ABC transporter permease [K17246]
- CFK39_05720: sugar ABC transporter substrate-binding protein [K17315]
- CFK39_05725: sugar ABC transporter permease [K17316]
- CFK39_05730: ABC transporter permease [K17317]
- CFK39_06720: hypothetical protein [K17318]
- CFK39_09000: sugar ABC transporter substrate-binding protein [K17318]
- CFK39_10065: sugar ABC transporter substrate-binding protein [K17318]
- CFK39_10775: hypothetical protein [K17318]
- CFK39_06710: polysaccharide ABC transporter ATP-binding protein [K17319]
- CFK39_09005: protein lplB [K17319]
- CFK39_10075: polysaccharide ABC transporter ATP-binding protein [K17319]
- CFK39_10770: polysaccharide ABC transporter ATP-binding protein [K17319]
- CFK39_06715: ABC transporter permease [K17320]
- CFK39_09010: sugar ABC transporter permease [K17320]
- CFK39_10070: ABC transporter permease [K17320]
- CFK39_10765: ABC transporter permease [K17320]
- CFK39_05275: sugar ABC transporter substrate-binding protein [K17329]
- CFK39_05270: sugar ABC transporter permease [K17330]
- CFK39_05265: sugar ABC transporter permease [K17331]
- CFK39_05200: ABC transporter ATP-binding protein [K18230]
- CFK39_06065: multidrug ABC transporter ATP-binding protein [K18887]
- CFK39_06840: multidrug ABC transporter ATP-binding protein [K18887]
- CFK39_06835: multidrug ABC transporter ATP-binding protein [K18888]
- CFK39_05685: iron ABC transporter permease [K23186]
- CFK39_05680: enterobactin ABC transporter permease [K23187]
- CFK39_03000: ABC transporter permease [K23535]
- CFK39_02995: ABC transporter permease [K23536]
- CFK39_03005: heme ABC transporter ATP-binding protein [K23537]
- CFK39_05690: ABC transporter substrate-binding protein [K25286]
